# Carbapenem biosynthesis - Effusibacillus dendaii
KEGG pathway eff00332
Organism: Effusibacillus dendaii (Prokaryotes > Bacteria > Bacilli > Effusibacillus)
The steps and any description are KEGG's general ones. This genome's genes are matched to them by orthology.
Class: Metabolism > Biosynthesis of other secondary metabolites

Carbapenems are broad-spectrum beta-lactam antibiotics, which are often considered as the antibiotics of last resort. A naturally occurring carbapenem, thienamycin, was first discovered in Streptomyces cattleya. This diagram shows how a simple carbapenem, carbapenem-3-carboxylate, is synthesized from malonyl-CoA and pyrroline-5-carboxylate. For structurally complex carbapenems, such as thienamycin, olivanic acid, epi-thienamycin and carbapenems of the OA-6129 group, uncertainty remains about the mechanism and timing for the inversion of the C-5 carbapenam bridgehead, the desaturation of the C-2/C-3 bond and the attachment of the C-2 and C-6 side chains.

## Reactions
- L-Glutamate => L-Glutamyl 5-phosphate. ATP + L-Glutamate <=> ADP + L-Glutamyl 5-phosphate (R00239, EC 2.7.2.11). Catalysed by glutamate 5-kinase: proB (skT53_17360).
- L-Glutamyl 5-phosphate => L-Glutamate 5-semialdehyde. L-Glutamate 5-semialdehyde + Orthophosphate + NADP+ <=> L-Glutamyl 5-phosphate + NADPH + H+ (R03313, EC 1.2.1.41). Catalysed by glutamate-5-semialdehyde dehydrogenase: proA (skT53_17350).
